Organism: Methanobrevibacter ruminantium M1, genome GCF_000024185.1 (Euryarchaeota); 8 of 18 orthologous groups of one pathway present.

- RbsK, 6-phosphofructokinase, ribokinase family (COG0524; EC 2.7.1.11): MRU_RS01315 (WP_012955054.1, 305 aa), MRU_RS06645 (WP_012956128.1, 292 aa), MRU_RS06960 (WP_012956191.1, 342 aa)
  beta-D-fructose 6-phosphate + ATP = beta-D-fructose 1,6-bisphosphate + ADP + H(+)
- FbaB, Fructose bisphosphate aldolase, class IA (COG1830; EC 4.1.2.13): MRU_RS05020 (WP_012955798.1, 266 aa)
  beta-D-fructose 1,6-bisphosphate = D-glyceraldehyde 3-phosphate + dihydroxyacetone phosphate
- TpiA, Triosephosphate isomerase (COG0149; EC 5.3.1.1): MRU_RS09125 (WP_012956620.1, 224 aa)
  D-glyceraldehyde 3-phosphate = dihydroxyacetone phosphate
- GapA, Glyceraldehyde-3-phosphate dehydrogenase (COG0057; EC 1.2.1.12): MRU_RS09290 (WP_012956654.1, 338 aa)
  D-glyceraldehyde 3-phosphate + phosphate + NAD(+) = (2R)-3-phospho-glyceroyl phosphate + NADH + H(+)
- Pgk, 3-phosphoglycerate kinase (COG0126; EC 2.7.2.3): MRU_RS09120 (WP_012956619.1, 410 aa)
  (2R)-3-phosphoglycerate + ATP = (2R)-3-phospho-glyceroyl phosphate + ADP
- ApgM, Phosphoglycerate mutase, BPG-independent, archaeal type (COG3635; EC 5.4.2.12): MRU_RS02325 (WP_012955261.1, 412 aa), MRU_RS05715 (WP_012955939.1, 402 aa)
  (2R)-2-phosphoglycerate = (2R)-3-phosphoglycerate
- Eno, Enolase (COG0148; EC 4.2.1.11): MRU_RS04610 (WP_012955716.1, 415 aa)
  (2R)-2-phosphoglycerate = phosphoenolpyruvate + H2O
- PykF, Pyruvate kinase (COG0469; EC 2.7.1.40): MRU_RS03235 (WP_012955437.1, 468 aa)
  pyruvate + ATP = phosphoenolpyruvate + ADP + H(+)
Not found in this genome: Glk (COG0837), Hxk (COG5026), Pgi (COG0166), OxdD (COG2140), PfkA (COG0205), Pfk2 (COG4809), Fba (COG0191), Fba1 (COG3588), GpmA (COG0588), GpmI (COG0696)

Pathway or system: Glycolysis.
